MapMan bin: Vesicle trafficking > post-Golgi trafficking > clathrin coated vesicle (CCV) machinery > CCV plasma membrane detachment > dynamin (DRP2)
Species: Eucalyptus grandis
Database: MapMan bin assignment (PLAZA 5.0)
Identifier: 22.3.1.9.1
Parent bin: Vesicle trafficking > post-Golgi trafficking > clathrin coated vesicle (CCV) machinery > CCV plasma membrane detachment

Genes assigned to this bin (2):
- LOC104420026 (dynamin-2A-like)
- LOC104452468 (dynamin-2A)
